One subsystem of Path2Models BMID000000141965, a genome-scale metabolic model of Acidiphilium cryptum (strain JF-5): 44 reactions and 21 genes.
The model assigns no subsystems; reactions are grouped by the KEGG pathway of their KEGG reaction, so a group may be only a fragment of its pathway. Arrows are two-way because the pipeline did not curate directions.

1. Hexadecanoyl-[acyl-carrier protein]:malonyl-CoA C-acyltransferase(decarboxylating, oxoacyl- and enoyl-reducing), EC 1.3.1.9, 2.3.1.86
   H(+) + NADH(2-) + trans-Hexadec-2-enoyl-[acp] <=> NAD(+) + palmitoyl-[acyl-carrier protein]  (intracellular)
   Genes: Acry_1009 or Acry_0830 or Acry_3029
   KEGG R04969

2. R07762, EC 2.3.1.179, 2.3.1.199, 2.3.1.41
   CO(2) + 3-Oxostearoyl-[acp] + holo-[acyl-carrier protein] <=> carboxyacetyl-[acyl-carrier protein] + palmitoyl-[acyl-carrier protein]  (intracellular)
   Genes: Acry_1528
   KEGG R07762

3. Hexadecanoyl-[acyl-carrier protein:malonyl-CoA C-acyltransferase(decarboxylating, oxoacyl- and enoyl-reducing and thioester-hydrolysing), EC 1.3.1.10, 2.3.1.85
   H(+) + trans-Hexadec-2-enoyl-[acp] + NADPH <=> NADP(+) + palmitoyl-[acyl-carrier protein]  (intracellular)
   Genes: Acry_0830 or Acry_1009 or Acry_3029
   KEGG R04970

4. R07763, EC 1.1.1.100
   H(+) + 3-Oxostearoyl-[acp] + NADPH <=> 3-Hydroxyoctadecanoyl-[acp] + NADP(+)  (intracellular)
   Genes: Acry_1259 or Acry_1526 or Acry_1641 or Acry_1734 or Acry_1855 or Acry_1860 or Acry_2467
   KEGG R07763

5. R07764, EC 4.2.1.134
   H2O + (2E)-Octadecenoyl-[acp] <=> 3-Hydroxyoctadecanoyl-[acp]  (intracellular)
   Genes: Acry_2447
   KEGG R07764

6. (3R)-3-Hydroxypalmitoyl-[acyl-carrier-protein]:NADP+ oxidoreductase, EC 1.1.1.100, 2.3.1.85, 2.3.1.86
   H(+) + 3-oxopalmitoyl-[acyl-carrier protein] + NADPH <=> (3R)-3-Hydroxypalmitoyl-[acyl-carrier protein] + NADP(+)  (intracellular)
   Genes: Acry_1259 or Acry_1526 or Acry_1641 or Acry_1734 or Acry_1855 or Acry_1860 or Acry_2467
   KEGG R04543

7. (3R)-3-Hydroxypalmitoyl-[acyl-carrier-protein] hydro-lyase, EC 2.3.1.85, 2.3.1.86, 4.2.1.59, 4.2.1.61
   H2O + trans-Hexadec-2-enoyl-[acp] <=> (3R)-3-Hydroxypalmitoyl-[acyl-carrier protein]  (intracellular)
   Genes: Acry_2447
   KEGG R04544

8. (3R)-3-Hydroxytetradecanoyl-[acyl-carrier-protein]:NADP+ oxidoreductase, EC 1.1.1.100, 2.3.1.85, 2.3.1.86
   H(+) + 3-Oxotetradecanoyl-[acp] + NADPH <=> (3R)-3-Hydroxytetradecanoyl-[acyl-carrier protein] + NADP(+)  (intracellular)
   Genes: Acry_1259 or Acry_1526 or Acry_1641 or Acry_1734 or Acry_1855 or Acry_1860 or Acry_2467
   KEGG R04566

9. (3R)-3-Hydroxypalmitoyl-[acyl-carrier-protein] hydro-lyase, EC 2.3.1.85, 2.3.1.86, 4.2.1.59, 4.2.1.61
   H2O + trans-Tetradec-2-enoyl-[acp] <=> (3R)-3-Hydroxytetradecanoyl-[acyl-carrier protein]  (intracellular)
   Genes: Acry_2447
   KEGG R04568

10. (3R)-3-Hydroxydodecanoyl-[acyl-carrier-protein]:NADP+ oxidoreductase, EC 1.1.1.100, 2.3.1.85, 2.3.1.86
   H(+) + 3-Oxododecanoyl-[acp] + NADPH <=> (R)-3-Hydroxydodecanoyl-[acp] + NADP(+)  (intracellular)
   Genes: Acry_1259 or Acry_1526 or Acry_1641 or Acry_1734 or Acry_1855 or Acry_1860 or Acry_2467
   KEGG R04964

11. (3R)-3-Hydroxybutanoyl-[acyl-carrier-protein] hydro-lyase, EC 2.3.1.85, 2.3.1.86, 4.2.1.58, 4.2.1.59, 4.2.1.60, 4.2.1.61
   H2O + trans-Dodec-2-enoyl-[acp] <=> (R)-3-Hydroxydodecanoyl-[acp]  (intracellular)
   Genes: Acry_2447
   KEGG R04965

12. (3R)-3-Hydroxydecanoyl-[acyl-carrier-protein]:NADP+ oxidoreductase, EC 1.1.1.100, 2.3.1.85, 2.3.1.86
   H(+) + 3-Oxodecanoyl-[acp] + NADPH <=> (3R)-3-Hydroxydecanoyl-[acyl-carrier protein] + NADP(+)  (intracellular)
   Genes: Acry_1259 or Acry_1526 or Acry_1641 or Acry_1734 or Acry_1855 or Acry_1860 or Acry_2467
   KEGG R04534

13. (3R)-3-Hydroxybutanoyl-[acyl-carrier-protein] hydro-lyase, EC 2.3.1.85, 2.3.1.86, 4.2.1.58, 4.2.1.59, 4.2.1.60, 4.2.1.61
   H2O + trans-Dec-2-enoyl-[acp] <=> (3R)-3-Hydroxydecanoyl-[acyl-carrier protein]  (intracellular)
   Genes: Acry_2447
   KEGG R04535

14. (3R)-3-Hydroxyoctanoyl-[acyl-carrier-protein]:NADP+ oxidoreductase, EC 1.1.1.100, 2.3.1.85, 2.3.1.86
   H(+) + 3-Oxooctanoyl-[acp] + NADPH <=> (3R)-3-Hydroxyoctanoyl-[acyl-carrier protein] + NADP(+)  (intracellular)
   Genes: Acry_1259 or Acry_1526 or Acry_1641 or Acry_1734 or Acry_1855 or Acry_1860 or Acry_2467
   KEGG R04536

15. (3R)-3-Hydroxybutanoyl-[acyl-carrier-protein] hydro-lyase, EC 2.3.1.85, 2.3.1.86, 4.2.1.58, 4.2.1.59, 4.2.1.61
   H2O + trans-Oct-2-enoyl-[acp] <=> (3R)-3-Hydroxyoctanoyl-[acyl-carrier protein]  (intracellular)
   Genes: Acry_2447
   KEGG R04537

16. (3R)-3-Hydroxyhexanoyl-[acyl-carrier-protein]:NADP+ oxidoreductase, EC 1.1.1.100, 2.3.1.85, 2.3.1.86
   H(+) + 3-Oxohexanoyl-[acp] + NADPH <=> (R)-3-Hydroxyhexanoyl-[acp] + NADP(+)  (intracellular)
   Genes: Acry_1259 or Acry_1526 or Acry_1641 or Acry_1734 or Acry_1855 or Acry_1860 or Acry_2467
   KEGG R04953

17. (3R)-3-Hydroxybutanoyl-[acyl-carrier-protein] hydro-lyase, EC 2.3.1.85, 2.3.1.86, 4.2.1.58, 4.2.1.59
   H2O + trans-Hex-2-enoyl-[acp] <=> (R)-3-Hydroxyhexanoyl-[acp]  (intracellular)
   Genes: Acry_2447
   KEGG R04954

18. (3R)-3-Hydroxybutanoyl-[acyl-carrier protein]:NADP+ oxidoreductase, EC 1.1.1.100, 2.3.1.85, 2.3.1.86
   H(+) + acetoacetyl-[acyl-carrier protein] + NADPH <=> NADP(+) + (3R)-3-Hydroxybutanoyl-[acyl-carrier protein]  (intracellular)
   Genes: Acry_1259 or Acry_1526 or Acry_1641 or Acry_1734 or Acry_1855 or Acry_1860 or Acry_2467
   KEGG R04533

19. (3R)-3-Hydroxybutanoyl-[acyl-carrier-protein] hydro-lyase, EC 4.2.1.58, 4.2.1.59
   H2O + But-2-enoyl-[acyl-carrier protein] <=> (3R)-3-Hydroxybutanoyl-[acyl-carrier protein]  (intracellular)
   Genes: Acry_2447
   KEGG R04428

20. Tetradecanoyl-[acyl-carrier protein]:malonyl-CoA C-acyltransferase(decarboxylating, oxoacyl- and enoyl-reducing and thioester-hydrolysing), EC 1.3.1.10, 2.3.1.85
   H(+) + trans-Tetradec-2-enoyl-[acp] + NADPH <=> NADP(+) + myristoyl-[acyl-carrier protein]  (intracellular)
   Genes: Acry_0830 or Acry_1009 or Acry_3029
   KEGG R04967

21. Tetradecanoyl-[acyl-carrier protein]:malonyl-CoA C-acyltransferase(decarboxylating, oxoacyl- and enoyl-reducing), EC 1.3.1.9, 2.3.1.86
   H(+) + NADH(2-) + trans-Tetradec-2-enoyl-[acp] <=> myristoyl-[acyl-carrier protein] + NAD(+)  (intracellular)
   Genes: Acry_1009 or Acry_0830 or Acry_3029
   KEGG R04966

22. Tetradecanoyl-[acyl-carrier protein]:malonyl-[acyl-carrier-protein] C-acyltransferase (decarboxylating), EC 2.3.1.179, 2.3.1.180, 2.3.1.41, 2.3.1.85, 2.3.1.86
   CO(2) + 3-oxopalmitoyl-[acyl-carrier protein] + holo-[acyl-carrier protein] <=> carboxyacetyl-[acyl-carrier protein] + myristoyl-[acyl-carrier protein]  (intracellular)
   Genes: Acry_1528
   KEGG R04968

23. Acyl-[acyl-carrier-protein]:malonyl-[acyl-carrier-protein] C-acyltransferase (decarboxylating), EC 2.3.1.179, 2.3.1.180, 2.3.1.41, 2.3.1.85, 2.3.1.86
   acetyl-[acyl-carrier protein] + carboxyacetyl-[acyl-carrier protein] <=> acetoacetyl-[acyl-carrier protein] + CO(2) + holo-[acyl-carrier protein]  (intracellular)
   Genes: Acry_0269 or Acry_1528
   KEGG R04355

24. acetyl-CoA:[acyl-carrier-protein] S-acetyltransferase, EC 2.3.1.179, 2.3.1.180, 2.3.1.38, 2.3.1.41, 2.3.1.85, 2.3.1.86
   CoA + acetyl-[acyl-carrier protein] <=> acetyl-CoA(4-) + holo-[acyl-carrier protein]  (intracellular)
   Genes: Acry_0269
   KEGG R01624

25. dodecanoyl-[acyl-carrier-protein]:malonyl-[acyl-carrier-protein] C-acyltransferase (decarboxylating), EC 2.3.1.179, 2.3.1.180, 2.3.1.41, 2.3.1.85, 2.3.1.86
   CO(2) + 3-Oxotetradecanoyl-[acp] + holo-[acyl-carrier protein] <=> carboxyacetyl-[acyl-carrier protein] + a dodecanoyl-[acp]  (intracellular)
   Genes: Acry_1528
   KEGG R04726

26. Dodecanoyl-[acyl-carrier protein]:malonyl-CoA C-acyltransferase(decarboxylating, oxoacyl- and enoyl-reducing), EC 1.3.1.9, 2.3.1.86
   H(+) + NADH(2-) + trans-Dodec-2-enoyl-[acp] <=> a dodecanoyl-[acp] + NAD(+)  (intracellular)
   Genes: Acry_1009 or Acry_0830 or Acry_3029
   KEGG R04724

27. Dodecanoyl-[acyl-carrier protein]: malonyl-CoA C-acyltransferase(decarboxylating, oxoacyl- and enoyl-reducing and thioester-hydrolysing), EC 1.3.1.10, 2.3.1.85
   H(+) + trans-Dodec-2-enoyl-[acp] + NADPH <=> NADP(+) + a dodecanoyl-[acp]  (intracellular)
   Genes: Acry_0830 or Acry_1009 or Acry_3029
   KEGG R04725

28. Dodecanoyl-[acyl-carrier-protein] hydrolase, EC 3.1.2.14, 3.1.2.21
   H2O + a dodecanoyl-[acp] <=> H(+) + laurate + holo-[acyl-carrier protein]  (intracellular)
   KEGG R04014

29. Decanoyl-[acyl-carrier protein]:malonyl-[acyl-carrier-protein] C-acyltransferase (decarboxylating), EC 2.3.1.179, 2.3.1.180, 2.3.1.41, 2.3.1.85, 2.3.1.86
   CO(2) + 3-Oxododecanoyl-[acp] + holo-[acyl-carrier protein] <=> decanoyl-[acyl-carrier protein] + carboxyacetyl-[acyl-carrier protein]  (intracellular)
   Genes: Acry_1528
   KEGG R04963

30. Decanoyl-[acyl-carrier protein]:malonyl-CoA C-acyltransferase(decarboxylating, oxoacyl- and enoyl-reducing), EC 1.3.1.9, 2.3.1.86
   H(+) + NADH(2-) + trans-Dec-2-enoyl-[acp] <=> decanoyl-[acyl-carrier protein] + NAD(+)  (intracellular)
   Genes: Acry_1009 or Acry_0830 or Acry_3029
   KEGG R04961

31. Decanoyl-[acyl-carrier protein]:malonyl-CoA C-acyltransferase(decarboxylating, oxoacyl- and enoyl-reducing and thioester-hydrolysing), EC 1.3.1.10, 2.3.1.85
   H(+) + trans-Dec-2-enoyl-[acp] + NADPH <=> decanoyl-[acyl-carrier protein] + NADP(+)  (intracellular)
   Genes: Acry_0830 or Acry_1009 or Acry_3029
   KEGG R04962

32. Octanoyl-[acyl-carrier protein]:malonyl-CoA C-acyltransferase(decarboxylating, oxoacyl- and enoyl-reducing and thioester-hydrolysing), EC 1.3.1.10, 2.3.1.85
   H(+) + trans-Oct-2-enoyl-[acp] + NADPH <=> NADP(+) + octanoyl-[acyl-carrier protein]  (intracellular)
   Genes: Acry_0830 or Acry_1009 or Acry_3029
   KEGG R04959

33. Hexanoyl-[acyl-carrier protein]:oxoacyl- and enoyl-reducing and thioester-hydrolysing), EC 1.3.1.10, 2.3.1.85
   H(+) + trans-Hex-2-enoyl-[acp] + NADPH <=> Hexanoyl-[acp] + NADP(+)  (intracellular)
   Genes: Acry_0830 or Acry_1009 or Acry_3029
   KEGG R04956

34. Hexanoyl-[acyl-carrier protein]:malonyl-CoA C-acyltransferase(decarboxylating, oxoacyl- and enoyl-reducing), EC 1.3.1.9, 2.3.1.86
   H(+) + NADH(2-) + trans-Hex-2-enoyl-[acp] <=> Hexanoyl-[acp] + NAD(+)  (intracellular)
   Genes: Acry_1009 or Acry_0830 or Acry_3029
   KEGG R04955

35. hexanoyl-[acyl-carrier protein]:malonyl-[acyl-carrier-protein] C-acyltransferase (decarboxylating), EC 2.3.1.179, 2.3.1.180, 2.3.1.41, 2.3.1.85, 2.3.1.86
   CO(2) + 3-Oxooctanoyl-[acp] + holo-[acyl-carrier protein] <=> carboxyacetyl-[acyl-carrier protein] + Hexanoyl-[acp]  (intracellular)
   Genes: Acry_1528
   KEGG R04957

36. Octanoyl-[acyl-carrier protein]:malonyl-[acyl-carrier-protein] C-acyltransferase (decarboxylating), EC 2.3.1.179, 2.3.1.180, 2.3.1.41, 2.3.1.85, 2.3.1.86
   CO(2) + 3-Oxodecanoyl-[acp] + holo-[acyl-carrier protein] <=> carboxyacetyl-[acyl-carrier protein] + octanoyl-[acyl-carrier protein]  (intracellular)
   Genes: Acry_1528
   KEGG R04960

37. butyryl-[acyl-carrier protein]:malonyl-[acyl-carrier-protein] C-acyltransferase (decarboxylating), EC 2.3.1.179, 2.3.1.180, 2.3.1.41, 2.3.1.85, 2.3.1.86
   CO(2) + 3-Oxohexanoyl-[acp] + holo-[acyl-carrier protein] <=> carboxyacetyl-[acyl-carrier protein] + Butyryl-[acp]  (intracellular)
   Genes: Acry_1528
   KEGG R04952

38. Butyryl-[acyl-carrier protein]:malonyl-CoA C-acyltransferase(decarboxylating, oxoacyl- and enoyl-reducing), EC 1.3.1.9, 2.3.1.86
   H(+) + NADH(2-) + But-2-enoyl-[acyl-carrier protein] <=> Butyryl-[acp] + NAD(+)  (intracellular)
   Genes: Acry_1009 or Acry_0830 or Acry_3029
   KEGG R04429

39. Butyryl-[acyl-carrier protein]:malonyl-CoA C-acyltransferase(decarboxylating, oxoacyl- and enoyl-reducing and thioester-hydrolysing), EC 1.3.1.10
   H(+) + But-2-enoyl-[acyl-carrier protein] + NADPH <=> Butyryl-[acp] + NADP(+)  (intracellular)
   Genes: Acry_0830 or Acry_1009 or Acry_3029
   KEGG R04430

40. Octanoyl-[acyl-carrier protein]:malonyl-CoA C-acyltransferase(decarboxylating, oxoacyl- and enoyl-reducing), EC 1.3.1.9, 2.3.1.86
   H(+) + NADH(2-) + trans-Oct-2-enoyl-[acp] <=> NAD(+) + octanoyl-[acyl-carrier protein]  (intracellular)
   Genes: Acry_1009 or Acry_0830 or Acry_3029
   KEGG R04958

41. R07765, EC 1.3.1.93
   H(+) + NADH(2-) + (2E)-Octadecenoyl-[acp] <=> Octadecanoyl-[acyl-carrier protein] + NAD(+)  (intracellular)
   Genes: Acry_0830 or Acry_3029 or Acry_1009
   KEGG R07765

42. Malonyl-CoA:[acyl-carrier-protein] S-malonyltransferase, EC 2.3.1.0, 2.3.1.39, 2.3.1.85, 2.3.1.86
   CoA + carboxyacetyl-[acyl-carrier protein] <=> malonyl-CoA(5-) + holo-[acyl-carrier protein]  (intracellular)
   Genes: Acry_1525
   KEGG R01626

43. Acetyl-CoA:carbon-dioxide ligase (ADP-forming), EC 6.4.1.2
   H(+) + malonyl-CoA(5-) + ADP + phosphate <=> acetyl-CoA(4-) + ATP + bicarbonate  (intracellular)
   Genes: Acry_0845 or Acry_2189 or Acry_2378 or Acry_2379
   KEGG R00742

44. Palmitate:CoA ligase (AMP-forming), EC 6.2.1.12, 6.2.1.3
   diphosphate(3-) + AMP + palmitoyl-CoA <=> palmitate + CoA + ATP  (intracellular)
   Genes: Acry_0254 or Acry_0662 or Acry_1256
   KEGG R01280

Genes: Acry_1009, Acry_0830, Acry_3029, Acry_2447, Acry_1528, Acry_1259, Acry_1526, Acry_1641, Acry_1734, Acry_1855, Acry_1860, Acry_2467, Acry_0269, Acry_1525, Acry_0254, Acry_0662, Acry_1256, Acry_0845, Acry_2189, Acry_2378, Acry_2379

Subsystem: Fatty acid biosynthesis